Heme biosynthesis in Methanocella arvoryzae MRE50

Genome GCF_000063445.1 (Euryarchaeota); 8 of 14 orthologous groups present.

- GlnS, Glutamyl-tRNA synthetase (COG0008; EC 6.1.1.17): RCI_RS14565 (WP_012037209.1, 572 aa)
- HemA, Glutamyl-tRNA reductase (COG0373; EC 1.2.1.70): RCI_RS09715 (WP_012036260.1, 427 aa)
- HemL, Glutamate-1-semialdehyde aminotransferase (COG0001; EC 5.4.3.8): RCI_RS09705 (WP_012036258.1, 426 aa)
- HemB, Delta-aminolevulinic acid dehydratase (porphobilinogen synthase) (COG0113; EC 4.2.1.24): RCI_RS09710 (WP_012036259.1, 324 aa)
- HemC, Porphobilinogen deaminase (COG0181; EC 2.5.1.61): RCI_RS09700 (WP_012036257.1, 303 aa)
- HemD, Uroporphyrinogen-III synthase (COG1587; EC 4.2.1.75): RCI_RS09690 (WP_012036255.1, 256 aa)
- FldA, Protoporphyrinogen IX dehydrogenase (menaquionone) (COG0716; EC 1.3.5.3): RCI_RS01785 (WP_148266480.1, 158 aa), RCI_RS06675 (WP_012035644.1, 172 aa), RCI_RS08465 (WP_012036011.1, 138 aa), RCI_RS10350 (WP_012036384.1, 282 aa), RCI_RS12635 (WP_012036840.1, 154 aa)
- CysG2, Siroheme synthase (precorrin-2 oxidase/ferrochelatase domain) (COG1648; EC 1.3.1.76): RCI_RS09725 (WP_012036262.1, 211 aa)
Not found in this genome: HemE (COG0407), HemF (COG0408), HemN (COG0635), HemY (COG1232), HemJ (COG1981), HemH (COG0276)
